L-arginine biosynthesis I (via L-ornithine)

Organism: Ricinus communis
Source: CastorbeanCyc enzyme list, placed on PMN pathways by enzyme name (computationally predicted pathway/genome database)

Reaction steps:
1. 2 ATP + L-glutamine + hydrogen carbonate + H2O => L-glutamate + carbamoyl phosphate + 2 ADP + phosphate + 2 H+ (EC 6.3.5.5; CARBPSYN-RXN)
   enzyme: carbamoyl phosphate synthetase, encoded by 30111.T000005, 29728.T000003
[L-ornithine biosynthesis I]
2. acetyl-CoA + L-glutamate => N-acetyl-L-glutamate + coenzyme A + H+ (EC 2.3.1.1; N-ACETYLTRANSFER-RXN)
   enzyme: N-acetylglutamate synthase, encoded by 29999.T000003, 29661.T000030, 29661.T000032
3. N-acetyl-L-glutamate + ATP => N-acetylglutamyl-phosphate + ADP (EC 2.7.2.8; ACETYLGLUTKIN-RXN)
   enzyme: acetylglutamate kinase, encoded by 29119.T000002, 29801.T000130
4. H+ + N-acetylglutamyl-phosphate + NADPH => N-acetyl-L-glutamate 5-semialdehyde + NADP+ + phosphate (EC 1.2.1.38; N-ACETYLGLUTPREDUCT-RXN)
   enzyme: N-acetylglutamylphosphate reductase, encoded by 29780.T000003, 27391.T000004
5. L-glutamate + N-acetyl-L-glutamate 5-semialdehyde <=> N-acetyl-L-ornithine + 2-oxoglutarate (EC 2.6.1.11; ACETYLORNTRANSAM-RXN)
   enzyme: N-acetylornithine aminotransferase, encoded by 30169.T000109, 27446.T000006, 27446.T000007
6. N-acetyl-L-ornithine + H2O => L-ornithine + acetate (EC 3.5.1.16; ACETYLORNDEACET-RXN)
   enzyme: acetylornithine deacetylase, encoded by 50559.T000001, 29827.T000010
7. L-ornithine + carbamoyl phosphate <=> H+ + L-citrulline + phosphate (EC 2.1.3.3; ORNCARBAMTRANSFER-RXN)
   enzyme: ornithine carbamoyltransferase, encoded by 30170.T000483, 41640.T000001
   follows step 1
8. L-aspartate + L-citrulline + ATP => H+ + L-arginino-succinate + diphosphate + AMP (EC 6.3.4.5; ARGSUCCINSYN-RXN)
   enzyme: argininosuccinate synthase, encoded by 46851.T000001, 29171.T000003, 29839.T000001
9. L-arginino-succinate => L-arginine + fumarate (EC 4.3.2.1; ARGSUCCINLYA-RXN)
   enzyme: argininosuccinate lyase, encoded by 29908.T000316

Genes (20): 30111.T000005, 29728.T000003, 29999.T000003, 29661.T000030, 29661.T000032, 29119.T000002, 29801.T000130, 29780.T000003, 27391.T000004, 30169.T000109, 27446.T000006, 27446.T000007, 50559.T000001, 29827.T000010, 30170.T000483, 41640.T000001, 46851.T000001, 29171.T000003, 29839.T000001, 29908.T000316

Identifier: ARGSYN-PWY
Pathway class: L-arginine Biosynthesis
Sub-pathways: L-ornithine biosynthesis I
Linked pathways: L-glutamate -> L-glutamate Biosynthesis; L-aspartate -> L-aspartate biosynthesis
Evidence in the reference record: computational

Summary (from the reference record of this pathway):
In bacteria, fungi and plants, arginine is synthesized from ornithine. Ornithine can be formed either from the liner pathway (depicted here), or from the cyclic pathway (arginine biosynthesis II (acetyl cycle)). In the linear pathway, acetylornithine deacetylase (NAOD) is required for releasing ornithine from acetylornithine. NAOD activity has not been reported in plants. In the cyclic pathway, acetylornithine:N-acetylglutamate actyltransferase is required for releasing ornithine from acetylornithine. Arabidopsis homologs have been identified for catalyzing each of the steps in arginine biosynthesis. Yet, none has been demonstrated with enzyme activity experimentally.
